Carbohydrate digestion and absorption - Panthera uncia (snow leopard)
KEGG pathway puc04973
Organism: Panthera uncia (snow leopard) (Eukaryotes > Animals > Mammals > Carnivora)
The steps and any description are KEGG's general ones. This genome's genes are matched to them by orthology.
Class: Organismal Systems > Digestive system

## Interactions and regulation (reference wiring, genes placed by orthology)
- Key: -> activation, -| inhibition, => induced expression, =| repressed expression, --- binding, -+- dissociation, ..> indirect effect, -/- lost interaction, ... state change.
- D-Fructose -> PIK3R3 group (PIK3R3, PIK3R2, PIK3R1, PIK3CD, PIK3CB, PIK3CA)
- PIK3R3 group -> Phosphatidylinositol-3,4,5-trisphosphate
- Phosphatidylinositol-3,4,5-trisphosphate -> AKT1/AKT2/AKT3
- AKT1/AKT2/AKT3 -> 125913742 [SLC2A5] (indirect effect)
- the complex of TAS1R2 + TAS1R3 -> GNAT3
- GNAT3 -> PLCB2 group (PLCB2, PLCB3, PLCB1, PLCB4)
- PLCB2 group -> Diacylglycerol
- Diacylglycerol -> PRKCB
- PRKCB -> SLC2A2 (indirect effect)

## Genes
- HK1 (125932691): hexokinase-1 isoform X1 [K00844; EC 2.7.1.1]
- HKDC1 (125932692): hexokinase HKDC1 [K00844; EC 2.7.1.1]
- HK3 (125934987): hexokinase-3 [K00844; EC 2.7.1.1]
- HK2 (125937148): hexokinase-2 [K00844; EC 2.7.1.1]
- PIK3CD (125913143): LOW QUALITY PROTEIN: phosphatidylinositol 4,5-bisphosphate 3-kinase catalytic subunit delta isoform [K00922; EC 2.7.1.153]
- PIK3CB (125921289): phosphatidylinositol 4,5-bisphosphate 3-kinase catalytic subunit beta isoform isoform X1 [K00922; EC 2.7.1.153]
- PIK3CA (125921850): phosphatidylinositol 4,5-bisphosphate 3-kinase catalytic subunit alpha isoform [K00922; EC 2.7.1.153]
- G6PC2 (125911859): glucose-6-phosphatase 2 isoform X1 [K01084; EC 3.1.3.9]
- G6PC1 (125926590): glucose-6-phosphatase catalytic subunit 1 [K01084; EC 3.1.3.9]
- G6PC3 (125926619): glucose-6-phosphatase 3 [K01084; EC 3.1.3.9]
- 125912332: alpha-amylase 2B [K01176; EC 3.2.1.1]
- SI (125921182): sucrase-isomaltase, intestinal [K01203; EC 3.2.1.48, 3.2.1.10]
- LCT (125911425): lactase/phlorizin hydrolase [K01229; EC 3.2.1.108, 3.2.1.62]
- FXYD2 (125909510): sodium/potassium-transporting ATPase subunit gamma isoform X1 [K01538]
- ATP1A1 (125913278): sodium/potassium-transporting ATPase subunit alpha-1 [K01539; EC 7.2.2.13]
- ATP1A3 (125916155): sodium/potassium-transporting ATPase subunit alpha-3 [K01539; EC 7.2.2.13]
- ATP1A4 (125925609): sodium/potassium-transporting ATPase subunit alpha-4 isoform X1 [K01539; EC 7.2.2.13]
- ATP1A2 (125925610): sodium/potassium-transporting ATPase subunit alpha-2 [K01539; EC 7.2.2.13]
- ATP1B3 (125921973): sodium/potassium-transporting ATPase subunit beta-3 [K01540]
- ATP1B1 (125925120): sodium/potassium-transporting ATPase subunit beta-1 [K01540]
- ATP1B2 (125927026): sodium/potassium-transporting ATPase subunit beta-2 [K01540]
- ATP1B4 (125932273): protein ATP1B4 [K01540]
- PIK3R3 (125913493): phosphatidylinositol 3-kinase regulatory subunit gamma isoform X1 [K02649]
- PIK3R2 (125929237): phosphatidylinositol 3-kinase regulatory subunit beta isoform X1 [K02649]
- PIK3R1 (125935698): phosphatidylinositol 3-kinase regulatory subunit alpha isoform X1 [K02649]
- AKT1 (125909102): RAC-alpha serine/threonine-protein kinase [K04456; EC 2.7.11.1]
- AKT2 (125915806): RAC-beta serine/threonine-protein kinase isoform X1 [K04456; EC 2.7.11.1]
- AKT3 (125925091): RAC-gamma serine/threonine-protein kinase isoform X1 [K04456; EC 2.7.11.1]
- TAS1R2 (125913726): taste receptor type 1 member 2 [K04625]
- TAS1R3 (125913236): taste receptor type 1 member 3 [K04626]
- PLCB2 (125909840): 1-phosphatidylinositol 4,5-bisphosphate phosphodiesterase beta-2 isoform X1 [K05858; EC 3.1.4.11]
- PLCB3 (125931611): 1-phosphatidylinositol 4,5-bisphosphate phosphodiesterase beta-3 isoform X1 [K05858; EC 3.1.4.11]
- PLCB1 (125935985): 1-phosphatidylinositol 4,5-bisphosphate phosphodiesterase beta-1 [K05858; EC 3.1.4.11]
- PLCB4 (125936809): 1-phosphatidylinositol 4,5-bisphosphate phosphodiesterase beta-4 isoform X1 [K05858; EC 3.1.4.11]
- SLC2A2 (125921604): solute carrier family 2, facilitated glucose transporter member 2 [K07593]
- 125913742: MFS transporter, SP family, solute carrier family 2 (facilitated glucose/fructose transporter), member 5 [K08143]
- SLC37A4 (125909261): MFS transporter, OPA family, solute carrier family 37 (glycerol-6-phosphate transporter), member 4 [K08171]
- MGAM (125930217): maltase-glucoamylase isoform X1 [K12047; EC 3.2.1.20, 3.2.1.3]
- MGAM2 (125930219): putative maltase-glucoamylase-like protein FLJ16351 [K12047; EC 3.2.1.20, 3.2.1.3]
- SLC5A1 (125913990): sodium/glucose cotransporter 1 [K14158]
- 125913994: sodium/glucose cotransporter 1-like isoform X1 [K14158]
- PRKCB (125927972): protein kinase C beta type isoform X1 [K19662; EC 2.7.11.13]
- GNAT3 (125929846): guanine nucleotide-binding protein G(t) subunit alpha 3 [K19729]
